MapMan bin: Vesicle trafficking > post-Golgi trafficking > clathrin coated vesicle (CCV) machinery > CCV accessory factor activities > clathrin assembly protein (PICALM9)
Species: Carica papaya
Database: MapMan bin assignment (PLAZA 5.0)
Identifier: 22.3.1.8.5
Parent bin: Vesicle trafficking > post-Golgi trafficking > clathrin coated vesicle (CCV) machinery > CCV accessory factor activities

Genes assigned to this bin (1):
- Cpa.g.sc2.122
